Organism: Fusarium euwallaceae. Proteins placed by automatic annotation (unreviewed entries).

Sub-pathway: NAD(+) from nicotinamide D-ribonucleotide
Step 1 of 1: nicotinamide-nucleotide adenylyltransferase (EC 2.7.7.1). Genes: BHE90_013106 (A0A430L9R8)
  beta-nicotinamide D-ribonucleotide + ATP + H(+) = diphosphate + NAD(+) [RHEA:21360]

Sub-pathway: nicotinate D-ribonucleotide from nicotinate
Step 1 of 1: nicotinate phosphoribosyltransferase (EC 6.3.4.21). Genes: BHE90_014039 (A0A430L759)
  5-phospho-alpha-D-ribose 1-diphosphate + nicotinate + ATP + H2O = nicotinate beta-D-ribonucleotide + ADP + phosphate + diphosphate [RHEA:36163]

Sub-pathway: quinolinate from L-kynurenine
Step 1 of 3: kynurenine 3-monooxygenase (EC 1.14.13.9). Genes: BNA4 (BHE90_012663, A0A430LB06)
  L-kynurenine + NADPH + O2 + H(+) = 3-hydroxy-L-kynurenine + NADP(+) + H2O [RHEA:20545]
Step 2 of 3: kynureninase (EC 3.7.1.3). Genes: BNA5 (BHE90_015601, A0A430L2W8)
  L-kynurenine + H2O = anthranilate + L-alanine + H(+) [RHEA:16813]
  3-hydroxy-L-kynurenine + H2O = 3-hydroxyanthranilate + L-alanine + H(+) [RHEA:25143]
Step 2 of 3: kynureninase (EC 3.7.1.3). Genes: BNA5 (BHE90_016028, A0A430L1I9)
  3-hydroxy-L-kynurenine + H2O = 3-hydroxyanthranilate + L-alanine + H(+) [RHEA:25143]
  L-kynurenine + H2O = anthranilate + L-alanine + H(+) [RHEA:16813]
Step 3 of 3: 3-hydroxyanthranilate 3,4-dioxygenase (EC 1.13.11.6). Genes: BNA1 (BHE90_009334, A0A430LKH9)
  3-hydroxyanthranilate + O2 = (2Z,4Z)-2-amino-3-carboxymuconate 6-semialdehyde [RHEA:17953]

Sub-pathway: nicotinate D-ribonucleotide from quinolinate
Step 1 of 1: nicotinate-nucleotide diphosphorylase (carboxylating) (EC 2.4.2.19). Genes: BHE90_002599 (A0A430M4D5)
  nicotinate beta-D-ribonucleotide + CO2 + diphosphate = quinolinate + 5-phospho-alpha-D-ribose 1-diphosphate + 2 H(+) [RHEA:12733]

Sub-pathway: deamido-NAD(+) from nicotinate D-ribonucleotide
Step 1 of 1: nicotinate-nucleotide adenylyltransferase (EC 2.7.7.18); nicotinamide-nucleotide adenylyltransferase (EC 2.7.7.1). Genes: BHE90_003170 (A0A430M2Y8)
  nicotinate beta-D-ribonucleotide + ATP + H(+) = deamido-NAD(+) + diphosphate [RHEA:22860]
  beta-nicotinamide D-ribonucleotide + ATP + H(+) = diphosphate + NAD(+) [RHEA:21360]

Sub-pathway: NAD(+) from deamido-NAD(+) (L-Gln route)
Step 1 of 1: NAD(+) synthase (glutamine-hydrolyzing) (EC 6.3.5.1). Genes: BHE90_012989 (A0A430LA33), BHE90_002374 (A0A430M5A1)
  deamido-NAD(+) + L-glutamine + ATP + H2O = L-glutamate + AMP + diphosphate + NAD(+) + H(+) [RHEA:24384]

Pathway: NAD(+) biosynthesis (cofactor biosynthesis) in Fusarium euwallaceae.
